Protein modification > protein folding > peptidyl-prolyl isomerase (Parvulin)
Phyllostachys edulis, MapMan bin assignment (PLAZA 5.0)

Identifier: 18.13.4
Parent bin: Protein modification > protein folding

Genes assigned to this bin (5):
- PH02Gene07392
- PH02Gene16678
- PH02Gene00396
- PH02Gene28666
- PH02Gene31159
